AGORA2 Bacteroides stercoris ERR1204039: Pentose and glucuronate interconversions
Organism: Bacteroides stercoris ERR1204039
13 reactions and 15 genes.

1. arabinose-5-phosphate isomerase (A5PISO), EC 5.3.1.13
   D-ribulose 5-phosphate(2-) <-> D-Arabinose 5-phosphate  (cytosol)
   Genes: ERR1204039.contigs.RAST.CDS.3381
   MetaNetX MNXR300

2. L-arabinitol:NADP oxidoreductase (ABTOXy), EC 1.1.1.21
   L-arabinitol + NADP+ <-> L-arabinose + H+ + NADPH  (cytosol)
   Genes: ERR1204039.contigs.RAST.CDS.1531
   MetaNetX MNXR757

3. L-arabinose isomerase (ARAI), EC 5.3.1.4
   L-arabinose <-> L-Ribulose  (cytosol)
   Genes: ERR1204039.contigs.RAST.CDS.904
   MetaNetX MNXR5440

4. altronate hydrolase (ALTRH), EC 4.2.1.7
   D-Altronate -> 2-Dehydro-3-deoxy-D-gluconate + H2O  (cytosol)
   MetaNetX MNXR686

5. 2-dehydro-3-deoxygluconokinase (DDGLK), EC 2.7.1.178, 2.7.1.45
   2-Dehydro-3-deoxy-D-gluconate + ATP -> 2-Dehydro-3-deoxy-D-gluconate 6-phosphate + ADP + H+  (cytosol)
   Genes: ERR1204039.contigs.RAST.CDS.3054 or ERR1204039.contigs.RAST.CDS.2098 or ERR1204039.contigs.RAST.CDS.1652

6. glucuronate isomerase (D-glucuronate) (GUI1), EC 5.3.1.12
   D-glucuronate <-> D-Fructuronate  (cytosol)
   Genes: ERR1204039.contigs.RAST.CDS.424
   MetaNetX MNXR2849

7. Mannonate oxidoreductase (MANAO), EC 1.1.1.57
   D-Mannonate + NAD+ <-> D-Fructuronate + H+ + NADH  (cytosol)
   Genes: ERR1204039.contigs.RAST.CDS.3376 or ERR1204039.contigs.RAST.CDS.2246
   MetaNetX MNXR3421

8. glucuronate isomerase (D-galacturonate) (GUI2), EC 5.3.1.12
   D-Galacturonate <-> D-Tagaturonate  (cytosol)
   Genes: ERR1204039.contigs.RAST.CDS.424
   MetaNetX MNXR84894

9. tagaturonate reductase (TAGURr), EC 1.1.1.58
   D-Altronate + NAD+ <-> H+ + NADH + D-Tagaturonate  (cytosol)
   Genes: ERR1204039.contigs.RAST.CDS.422
   MetaNetX MNXR4977

10. D-mannonate hydrolyase (MNNH), EC 4.2.1.8
   D-Mannonate -> 2-Dehydro-3-deoxy-D-gluconate + H2O  (cytosol)
   Genes: ERR1204039.contigs.RAST.CDS.2247 or ERR1204039.contigs.RAST.CDS.3377
   MetaNetX MNXR3617

11. L-ribulose-phosphate 4-epimerase (RBP4E), EC 5.1.3.4
   L-Ribulose 5-phosphate <-> D-xylulose 5-phosphate(2-)  (cytosol)
   Genes: ERR1204039.contigs.RAST.CDS.905
   MetaNetX MNXR4588

12. Rhamnulokinase (RMK2), EC 2.7.1.5
   ATP + L-xylulose <-> ADP + H+ + L-Xylulose 1-phosphate  (cytosol)
   Genes: ERR1204039.contigs.RAST.CDS.989
   MetaNetX MNXR73818

13. xylose isomerase (XYLI1), EC 5.3.1.5
   aldehydo-D-xylose <-> D-xylulose  (cytosol)
   Genes: ERR1204039.contigs.RAST.CDS.1558
   MetaNetX MNXR93714